(+)-secoisolariciresinol diglucoside biosynthesis

Organism: Catharanthus roseus
Source: CroseusCyc enzyme list, placed on PMN pathways by enzyme name (computationally predicted pathway/genome database)

Identifier: PWY-7487
Pathway class: Glycosylation; Lignan Biosynthesis
Linked pathways: (+)-secoisolariciresinol -> matairesinol biosynthesis
Expected taxonomic range: Magnoliopsida
Expected taxonomic range: Magnoliopsida
References: PMID 19779640, 20003621, 22568875, 17870138, 18248594, 1956133, 21443631, 16415215, 24429845, 12162547, 15949826, 20514607, 24678929

Summary (from the reference record of this pathway):
Secoisolariciresinol diglucoside is an lignan glucoside mainly found in flax (Linum usutatissimum) or more specifically in flax seeds [PMID 19779640]. This lignan diglucoside is associated with numerous health benefits for humans due to its influence on hormone balance, antioxidant activity and effects on the activity of certain enzymes involved in lipid and glucose metabolism [PMID 20003621]. It is also a precursor to diversified lignans, e.g. the phytoestrogen enterolactol [PMID 24429845]. Glucosylation represents one of the key modifications in the biosynthesis of secondary metabolites and is often catalyzed by UDP-glucose dependent glucosyltransferases (UGT's) [PMID 21443631] which belong to the family 1 of the superfamily of glycosyltransferases [PMID 16415215]. The genome of flax appears to host about 137 UGT's [PMID 22568875] but only comparably few have been characterized and their molecular function confirmed (see podophyllotoxin glucosides metabolism, [PMID 17870138]; sesaminol glucoside biosynthesis, [PMID 18248594, 19561332]). The (+)-secoisolariciresinol diglucoside differs from other lignan di-, and triglucosides, for instance (+)-sesaminol 2-O-β-D-gentiobioside and (+)-sesaminol 2-O-β-D-gentiotrioside (see sesaminol glucoside biosynthesis) in structure and biosynthetic genesis. Whereas the sesaminol di- and triglucoside originate from (+)-pinoresinol (see matairesinol biosynthesis) via (+)-sesamin (see sesamin biosynthesis), (+)-secoisolariciresinol diglucoside stems from the (-) enatiomer, i.e. (-)-pinoresinol of the matairesinol biosynthesis pathway. Lignans show a high diversity, their biosynthesis is often enantiomer-specific [PMID 15949826, 20514607] and even differ between the various organs of a plant [PMID 12162547]. The formation of (+)-secoisolariciresinol diglucoside is realized by the consecutive glucosylation via (+)-secoisolariciresinol monoglucoside which is catalyzed in flax by the (+)-secoisolariciresinol glucosyltransferase [PMID 24678929].

Steps:
1. UDP-α-D-glucose + (+)-secoisolariciresinol => (+)-secoisolariciresinol monoglucoside + UDP + H+ (EC 2.4.1.-; RXN-15442)
   enzyme: (+)-secoisolariciresinol glucosyltransferase, encoded by CRO_107781, CRO_107788
2. UDP-α-D-glucose + (+)-secoisolariciresinol monoglucoside => (+)-secoisolariciresinol diglucoside + UDP + H+ (EC 2.4.1.-; RXN-15443)
   enzyme: (+)-secoisolariciresinol monoglucoside glucosyltransferase, encoded by CRO_107781, CRO_107788

Genes (2): CRO_107781, CRO_107788
